Nicotinate and nicotinamide metabolism - Zygotorulaspora mrakii
KEGG pathway zmk00760
Organism: Zygotorulaspora mrakii (Eukaryotes > Fungi > Ascomycetes > Saccharomycetes)
Genes are placed on KEGG's reference pathway by orthology. The organism may not use every step.
Only part of this genome's gene assignments is listed here.
Class: Metabolism > Metabolism of cofactors and vitamins

NAD biosynthesis, aspartate => quinolinate => NAD (module M00115, partly present):
1) L-Aspartate => Iminoaspartate. Reaction R00481 or R07410 or R07407.
2) Iminoaspartate => Quinolinate. Reaction R04292.
3) Quinolinate => Nicotinate D-ribonucleotide. Nicotinate D-ribonucleotide + Diphosphate + CO2 <=> Quinolinate + 5-Phospho-alpha-D-ribose 1-diphosphate (R03348, EC 2.4.2.19). Catalysed by nicotinate-nucleotide pyrophosphorylase (carboxylating): HG535_0G04960.
4) Nicotinate D-ribonucleotide <=> Deamino-NAD+. ATP + Nicotinate D-ribonucleotide <=> Diphosphate + Deamino-NAD+ (R03005, EC 2.7.7.1, 2.7.7.18). Catalysed by nicotinamide mononucleotide adenylyltransferase: HG535_0E03570; nicotinamide-nucleotide adenylyltransferase: HG535_0A00450.
5) Deamino-NAD+ => NAD+. ATP + Deamino-NAD+ + L-Glutamine + H2O <=> AMP + Diphosphate + NAD+ + L-Glutamate (R00257, EC 6.3.5.1). Catalysed by NAD+ synthase (glutamine-hydrolysing): HG535_0C03370.

Further reactions:
  Succinate semialdehyde => Succinate. Succinate semialdehyde + NAD+ + H2O <=> Succinate + NADH + H+ (R00713, EC 1.2.1.16). Catalysed by succinate-semialdehyde dehydrogenase / glutarate-semialdehyde dehydrogenase: HG535_0C02370.
  Succinate semialdehyde => Succinate. Succinate semialdehyde + NADP+ + H2O <=> Succinate + NADPH + H+ (R00714, EC 1.2.1.16, 1.2.1.79). Catalysed by succinate-semialdehyde dehydrogenase / glutarate-semialdehyde dehydrogenase: HG535_0C02370.
  Nicotinate D-ribonucleotide <=> Nicotinate. Nicotinate D-ribonucleotide + Diphosphate + ADP + Orthophosphate <=> Nicotinate + 5-Phospho-alpha-D-ribose 1-diphosphate + ATP + H2O + H+ (R01724, EC 6.3.4.21). Catalysed by nicotinate phosphoribosyltransferase: HG535_0F05150.
  Nicotinate D-ribonucleotide => Nicotinate D-ribonucleoside. Nicotinate D-ribonucleotide + H2O <=> Nicotinate D-ribonucleoside + Orthophosphate (R03346, EC 3.1.3.-). Catalysed by IMP and pyridine-specific 5'-nucleotidase: HG535_0D04680.
  Nicotinate D-ribonucleoside <=> Nicotinate. Nicotinate D-ribonucleoside + Orthophosphate <=> Nicotinate + alpha-D-Ribose 1-phosphate + H+ (R02295, EC 2.4.2.1). Catalysed by purine-nucleoside phosphorylase: HG535_0E05040.
  Nicotinate D-ribonucleoside => Nicotinate D-ribonucleotide. Nicotinate D-ribonucleotide + ADP <=> Nicotinate D-ribonucleoside + ATP (R03347, EC 2.7.1.173). Catalysed by nicotinamide/nicotinate riboside kinase: HG535_0G00870.
  Nicotinate D-ribonucleoside => Nicotinate. Nicotinate D-ribonucleoside + H2O <=> Nicotinate + D-Ribose (R10046, EC 3.2.2.3). Catalysed by uridine nucleosidase: HG535_0D04580.
  Deamino-NAD+ => Nicotinate D-ribonucleotide. Deamino-NAD+ + H2O <=> AMP + Nicotinate D-ribonucleotide (R03004, EC 3.6.1.22). Catalysed by NAD+ diphosphatase: HG535_0B00840.
  Nicotinamide => Nicotinate. Nicotinamide + H2O <=> Nicotinate + Ammonia (R01268, EC 3.5.1.19). Catalysed by nicotinamidase: HG535_0B05490.
  NAD+ => Nicotinamide D-ribonucleotide. NAD+ + H2O <=> AMP + Nicotinamide D-ribonucleotide (R00103, EC 3.6.1.22). Catalysed by NAD+ diphosphatase: HG535_0B00840.
  Nicotinamide D-ribonucleotide <=> NAD+. ATP + Nicotinamide D-ribonucleotide <=> Diphosphate + NAD+ (R00137, EC 2.7.7.1, 2.7.7.18). Catalysed by nicotinamide mononucleotide adenylyltransferase: HG535_0E03570; nicotinamide-nucleotide adenylyltransferase: HG535_0A00450.
  NAD+ => NADP+. ATP + NAD+ <=> ADP + NADP+ (R00104, EC 2.7.1.23). Catalysed by NAD+ kinase: HG535_0E04590.
  NAD+ => Nicotinamide. NAD+ + Histone N6-acetyl-L-lysine + H2O <=> Nicotinamide + Histone-L-lysine + O-Acetyl-ADP-ribose + H+ (R10633, EC 2.3.1.286). Catalysed by NAD-dependent protein deacetylase SIR2: HG535_0C02860, HG535_0F04420, HG535_0H02010, HG535_0H02360; NAD-dependent protein deacetylase sirtuin 5: HG535_0A08790.
  NAD+ => Nicotinamide. NAD+ + Protein N6-acetyl-L-lysine + H2O <=> Nicotinamide + Protein lysine + O-Acetyl-ADP-ribose + H+ (R10634, EC 2.3.1.286). Catalysed by NAD-dependent protein deacetylase SIR2: HG535_0C02860, HG535_0F04420, HG535_0H02010, HG535_0H02360; NAD-dependent protein deacetylase sirtuin 5: HG535_0A08790.
  Nicotinamide D-ribonucleotide => Nicotinamide-beta-riboside. Nicotinamide D-ribonucleotide + H2O <=> Nicotinamide-beta-riboside + Orthophosphate (R02323, EC 3.1.3.-). Catalysed by IMP and pyridine-specific 5'-nucleotidase: HG535_0D04680.
  Nicotinamide-beta-riboside => Nicotinamide. Nicotinamide-beta-riboside + H2O <=> Nicotinamide + D-Ribose (R01273, EC 3.2.2.3). Catalysed by uridine nucleosidase: HG535_0D04580.
  Nicotinamide-beta-riboside <=> Nicotinamide. Nicotinamide-beta-riboside + Orthophosphate <=> Nicotinamide + alpha-D-Ribose 1-phosphate (R02294, EC 2.4.2.1). Catalysed by purine-nucleoside phosphorylase: HG535_0E05040.
  Nicotinamide-beta-riboside => Nicotinamide D-ribonucleotide. ATP + Nicotinamide-beta-riboside <=> ADP + Nicotinamide D-ribonucleotide (R02324, EC 2.7.1.22). Catalysed by nicotinamide/nicotinate riboside kinase: HG535_0G00870.

Modules complete in this genome:
  NAD biosynthesis, tryptophan => quinolinate => NAD (M00912)
